Organism: Salvia bowleyana
Source: MapMan bin assignment (PLAZA 5.0)

Genes assigned to this bin (1):
- SalBow1G4374

MapMan bin: Secondary metabolism > phenolics > flavonoid biosynthesis > flavonol glycosides > flavonol-3-O-glycoside rhamnosyltransferase
Identifier: 9.2.2.7.3
Parent bin: Secondary metabolism > phenolics > flavonoid biosynthesis > flavonol glycosides
